7,8-dihydroneopterin triphosphate biosynthesis in Fictibacillus solisalsi

Class: Cofactor biosynthesis. Proteins placed by automatic annotation (unreviewed entries).

Sub-pathway: 7,8-dihydroneopterin triphosphate from GTP
Step 1 of 1: GTP cyclohydrolase I (EC 3.5.4.16). Genes: folE (SAMN04488137_1876, A0A1G9VZX4)
  GTP + H2O = 7,8-dihydroneopterin 3'-triphosphate + formate + H(+) [RHEA:17473]
